L-leucine degradation in Trypanosoma cruzi strain CL Brener

Class: Amino-acid degradation. Proteins placed by automatic annotation (unreviewed entries).

Sub-pathway: (S)-3-hydroxy-3-methylglutaryl-CoA from 3-isovaleryl-CoA
Step 2 of 3: methylcrotonoyl-CoA carboxylase (EC 6.4.1.4). Genes: Tc00.1047053506773.40 (Q4DQF9), Tc00.1047053508799.170 (Q4DZJ8)
  3-methylbut-2-enoyl-CoA + hydrogencarbonate + ATP = 3-methyl-(2E)-glutaconyl-CoA + ADP + phosphate + H(+) [RHEA:13589]
